Folate Metabolism in Brachybacterium phenoliresistens W13A50
Subsystem of EMBL GEMs Brachybacterium phenoliresistens W13A50, a genome-scale metabolic model of Brachybacterium phenoliresistens W13A50. It holds 11 reactions and 12 genes.
The model file names no subsystems; reactions are grouped by the subsystem or pathway that their identifiers have in BiGG, VMH, KEGG or MetaCyc, so a group may be only a fragment of its pathway.

1. Folate reductase (FOLR2), EC 1.5.1.3
   NADPH + Folate => 7,8-Dihydrofolate + NADP+  (cytosol)
   Genes: WP_084148568.1

2. Glycolaldehyde dehydrogenase (GCALDD), EC 1.2.1.21
   Glycolaldehyde + H2O + NAD+ => Glycolate + 2 H+ + NADH  (cytosol)
   Genes: WP_038371631.1

3. 2-amino-4-hydroxy-6-hydroxymethyldihydropteridine diphosphokinase (HPPK)
   ATP + 2 Amino 4 hydroxy 6 hydroxymethyl 7 8 dihydropteridine => AMP + H+ + 2 Amino 4 hydroxy 6 hydroxymethyl 7 8 dihydropteridine diphosphate  (cytosol)
   Genes: WP_051486946.1

4. Dihydropteroate synthase (FOLD3), EC 2.5.1.15
   4-Aminobenzoate + 2 Amino 4 hydroxy 6 hydroxymethyl 7 8 dihydropteridine diphosphate => Dihydropteroate + Diphosphate  (cytosol)
   Genes: WP_038373252.1 or WP_038374033.1

5. Methylenetetrahydrofolate dehydrogenase (NADP) (MTHFD), EC 1.5.1.5
   5,10-Methylenetetrahydrofolate + NADP+ <=> 5,10-Methenyltetrahydrofolate + NADPH  (cytosol)
   Genes: WP_038372813.1

6. Methenyltetrahydrofolate cyclohydrolase (MTHFC), EC 3.5.4.9
   H2O + 5,10-Methenyltetrahydrofolate <=> 10-Formyltetrahydrofolate + H+  (cytosol)
   Genes: WP_038372291.1 or WP_038372813.1

7. Formyltetrahydrofolate deformylase (FTHFD), EC 3.5.1.10
   10-Formyltetrahydrofolate + H2O => Formate + H+ + 5,6,7,8-Tetrahydrofolate  (cytosol)
   Genes: WP_051486410.1

8. Tetrahydrofolate aminomethyltransferase (THFAT), EC 2.1.2.10
   H2O + 5,10-Methenyltetrahydrofolate => 5-Formyltetrahydrofolate + H+  (cytosol)

9. Aminomethyltransferase (FOMETRi), EC 2.1.2.10
   5-Formyltetrahydrofolate + H+ => H2O + 5,10-Methenyltetrahydrofolate  (cytosol)
   Genes: WP_038373219.1 or WP_038374133.1 or WP_038374393.1

10. Methylenetetrahydrofolate dehydrogenase  NAD (MTHFD2i), EC 1.5.1.15
   5,10-Methylenetetrahydrofolate + NAD+ => 5,10-Methenyltetrahydrofolate + NADH  (cytosol)
   Genes: WP_038372813.1

11. 5 10 methylenetetrahydrofolatereductase  NADPH (MTHFR3), EC 1.5.1.20
   2 H+ + 5,10-Methylenetetrahydrofolate + NADPH => 5-Methyltetrahydrofolate + NADP+  (cytosol)
   Genes: WP_084148346.1

Genes: WP_038373252.1, WP_038374033.1, WP_084148568.1, WP_038373219.1, WP_038374133.1, WP_038374393.1, WP_051486410.1, WP_038371631.1, WP_051486946.1, WP_038372291.1, WP_038372813.1, WP_084148346.1